A KEGG organism pathway
Organism: Solanum verrucosum (Eukaryotes > Plants > Eudicots > Nightshade family)
Projected from a reference pathway through KEGG orthologs, so not all of it need apply to this organism.
Only part of this genome's gene assignments is listed here.

Reaction sequence 1 (genes listed for only part of it):
(1) D-Ribulose 1,5-bisphosphate => 2-Phosphoglycolate + 3-Phospho-D-glycerate. D-Ribulose 1,5-bisphosphate + Oxygen <=> 3-Phospho-D-glycerate + 2-Phosphoglycolate (R03140, EC 4.1.1.39). Catalysed by ribulose-bisphosphate carboxylase large chain: 125812809, 125819264; ribulose-bisphosphate carboxylase small chain: 125810300, 125822611, 125823252, 125840159.
(2) 2-Phosphoglycolate => Glycolate. Reaction R01334.
(3) Glycolate + Oxygen <=> Glyoxylate + Hydrogen peroxide. Reaction R00475.
(4) Hydrogen peroxide => Oxygen. Reaction R00009.
(5) From the product of step 3: Glyoxylate + L-Glutamate => 2-Oxoglutarate + Glycine. Glycine + 2-Oxoglutarate <=> Glyoxylate + L-Glutamate (R00372, EC 2.6.1.44). Catalysed by alanine-glyoxylate transaminase / serine-glyoxylate transaminase / serine-pyruvate transaminase: 125828679.
- Alternative to step 5: Glyoxylate => Glycine. L-Alanine + Glyoxylate <=> Pyruvate + Glycine (R00369, EC 2.6.1.44). Catalysed by alanine-glyoxylate transaminase / serine-glyoxylate transaminase / serine-pyruvate transaminase: 125828679.
(6) Glycine => L-Serine. Reaction R00945.
(7) L-Serine + Glyoxylate <=> Hydroxypyruvate + Glycine (R00588, EC 2.6.1.45). Catalysed by alanine-glyoxylate transaminase / serine-glyoxylate transaminase / serine-pyruvate transaminase: 125828679.
(8) Hydroxypyruvate => D-Glycerate. D-Glycerate + NAD+ <=> Hydroxypyruvate + NADH + H+ (R01388, EC 1.1.1.29). Catalysed by glycerate dehydrogenase: 125816872.
(9) D-Glycerate => 3-Phospho-D-glycerate. ATP + D-Glycerate <=> ADP + 3-Phospho-D-glycerate (R01514, EC 2.7.1.31). Catalysed by D-glycerate 3-kinase: 125820560.
(10) From the product of step 7: Glycine => Ammonia. Glycine + Tetrahydrofolate + NAD+ <=> 5,10-Methylenetetrahydrofolate + Ammonia + CO2 + NADH + H+ (R01221, EC 1.4.1.27). Catalysed by dihydrolipoyl dehydrogenase: 125828709; glycine cleavage system T protein (aminomethyltransferase): 125822181.

Further reactions:
- Isocitrate => Glyoxylate. Isocitrate <=> Succinate + Glyoxylate (R00479, EC 4.1.3.1). Catalysed by isocitrate/methylisocitrate lyase: 125817528.
- (S)-Malate <=> Oxaloacetate. (S)-Malate + NAD+ <=> Oxaloacetate + NADH + H+ (R00342, EC 1.1.1.37). Catalysed by malate dehydrogenase: 125825631.
- Glycolate <=> Glyoxylate. Glycolate + NAD+ <=> Glyoxylate + NADH + H+ (R00717, EC 1.1.1.29). Catalysed by glycerate dehydrogenase: 125816872.
- L-Glutamine + 2-Oxoglutarate => L-Glutamate. 2 L-Glutamate + 2 Oxidized ferredoxin <=> L-Glutamine + 2-Oxoglutarate + 2 Reduced ferredoxin + 2 H+ (R00021, EC 1.4.7.1). Catalysed by glutamate synthase (ferredoxin): 125828370.
- N-Formylderivatives => Formate. Formamide + H2O <=> Formate + Ammonia (R00524, EC 3.5.1.49). Catalysed by formamidase: 125822933.

This pathway is Glyoxylate and dicarboxylate metabolism - Solanum verrucosum.
KEGG pathway sver00630
Class: Metabolism > Carbohydrate metabolism

Modules complete in this genome:
- Glyoxylate cycle (M00012)
